Complement and coagulation cascades - Pteronotus mesoamericanus (Parnell's mustached bat)
KEGG pathway ppam04610
Organism: Pteronotus mesoamericanus (Parnell's mustached bat) (Eukaryotes > Animals > Mammals > Chiroptera)
Derived from the reference map by orthology, which does not show that the pathway is active here.
Class: Organismal Systems > Immune system

The complement system is a proteolytic cascade in blood plasma and a mediator of innate immunity, a nonspecific defense mechanism against pathogens. There are three pathways of complement activation: the classical pathway, the lectin pathway, and the alternative pathway. All of these pathways generate a crucial enzymatic activity that, in turn, generates the effector molecules of complement. The main consequences of complement activation are the opsonization of pathogens, the recruitment of inflammatory and immunocompetent cells, and the direct killing of pathogens. Blood coagulation is another series of proenzyme-to-serine protease conversions, culminating the formation of thrombin, the enzyme responsible for the conversion of soluble fibrinogen to the insoluble fibrin clot. Protease-activated receptors, such as those activated by thrombin, are members of G protein-coupled receptors and function as a mediator of innate immunity. The kallikrein-kinin system is an endogenous metabolic cascade, triggering of which results in the release of vasoactive kinins (bradykinin-related peptides). Kinin peptides are implicated in many physiological and pathological processes including the regulation of blood pressure and sodium homeostasis, inflammatory processes, and the cardioprotective effects of preconditioning.

[Interactions and regulation (reference wiring, genes placed by orthology)]
  F7 activates Coagulation factor VIIa.
  C3 activates Complement C3(H2O).
  The complex of Complement C3(H2O) + CFD activates Complement C3(H2O)/Complement factor Bb.
  Complement C3(H2O)/Complement factor Bb activates C3.
  C3 activates Complement component 3b.
  SERPINC1/SERPINA5 inhibits Coagulation factor IXa.
  The complex of Coagulation factor IXa + Coagulation factor VIIIa activates F10.
  F10 activates Coagulation factor Xa.
  The complex of VWF + F8 activates Coagulation factor VIIIa.
  SERPINC1/SERPING1 inhibits Coagulation factor XIa, Coagulation factor XIIa and Plasma kallikrein.
  Coagulation factor XIIa activates F11 and KLKB1.
  F11 activates Coagulation factor XIa.
  Coagulation factor XIa activates F9.
  F9 activates Coagulation factor IXa.
  KLKB1 activates Plasma kallikrein.
  Plasma kallikrein activates F12, 129079861 [KNG]/129079863 [KNG] and PLG.
  F12 activates Coagulation factor XIIa.
  129079861 [KNG]/129079863 [KNG] activates Bradykinin.
  Bradykinin activates BDKRB1/BDKRB2.
  PLG activates Plasmin.
  Plasmin activates C3 and C5.
  C3 activates C3a anaphylatoxin.
  C3a anaphylatoxin activates C3AR1.
  C5 activates Complement component 5b and C5a anaphylatoxin.
  C5a anaphylatoxin activates C5AR1.
  SERPING1 inhibits C1QA group (C1QA, C1QB, C1QC, C1R, C1S) and the complex of MBL2/129076272 [MBL] + MASP1.
  C1QA group activates 129067336 [C4] and C2.
  129067336 [C4] activates Complement component 4b/Complement component 2a.
  Complement component 4b/Complement component 2a activates C3.
  C2 activates Complement component 4b/Complement component 2a.
  The complex of MBL2/129076272 [MBL] + MASP1 activates 129067336 [C4] and C2.
  CFD activates the complex of Complement C3(H2O) + CFB.
  TFPI inhibits Coagulation factor VIIa and Coagulation factor Xa.
  The complex of F3 + Coagulation factor VIIa activates F10.
  The complex of Coagulation factor Xa + Coagulation factor Va activates F2.
  F2 activates Thrombin.
  Thrombin activates FGA/FGB/FGG, F13A1/F13B, F2R, F2RL2/F2RL3, CPB2, C3 and C5.
  F13A1/F13B activates Coagulation factor XIIIa.
  CPB2 inhibits Plasmin.
  FGA/FGB/FGG activates Fibrin.
  F5 activates Coagulation factor Va.
  SERPINA5 inhibits APC.
  APC inhibits SERPINE1 group (SERPINE1, SERPINB2, SERPINA5, SERPINE2).
  APC activates F2R.
  SERPINE1 group inhibits PLAT and PLAU.
  PLAU activates PLG and PLAUR.
  PLAT activates PLG.
  The complex of Complement component 3b + CFD activates Complement component 3b/Complement factor Bb.
  Complement component 3b/Complement factor Bb activates C3.
  CFD activates the complex of Complement component 3b + CFB.
  129072955 [CFHR1_2_3]/129072954 [CFHR4] inhibits 129072952 [CFH].
  SERPINC1/SERPINA5 inhibits Coagulation factor Xa.
  The complex of Thrombin + THBD + PROCR activates PROC.
  PROC activates APC.
  The complex of APC + PROS1 inhibits Coagulation factor Va and Coagulation factor VIIIa.
  129085027 [A2M] inhibits PLAU.
  SERPINA1/SERPING1/129065701 [SERPINA1] inhibits PLAU.
  The complex of C4BPB group (C4BPB, 129062469 [C4BPA], 129062051 [CD46], 129062053 [CD46], 129062054 [CD46], 129062295 [CD46], 129062466 [CD46]) + CFI activates Complement component 4b.
  Complement component 4b/Complement component 2a/Complement component 3b activates C5.
  Complement component 3b/Complement factor Bb activates C5.
  The complex of CFI + CR1 group (CR1, 129072952 [CFH], 129062051 [CD46], 129062053 [CD46], 129062054 [CD46], 129062295 [CD46], 129062466 [CD46]) activates Complement component 3b.
  Complement component 3b activates VSIG4 and CR1.
  SERPINC1 group (SERPINC1, SERPINA5, SERPIND1, SERPINE2) inhibits Thrombin.
  129085027 [A2M] inhibits Thrombin.
  129085027 [A2M] inhibits Plasmin.
  SERPINF2 group (SERPINF2, SERPINA1, SERPINE2, SERPING1, 129065701 [SERPINA1]) inhibits Plasmin.
  CD59/129061627 [CD59] inhibits Complement component 5b.
  The complex of CFI + CR1 activates Complement iC3b.
  Complement iC3b activates VSIG4, CR1, CR2/129062055 [CR2], ITGAM/ITGB2 and ITGB2/129078001 [ITGAX].
  Complement component 3d activates CR2/129062055 [CR2].
  CLU inhibits Complement component 5b.
  VTN inhibits the complex of C6 group (C6, C7, C8A, C8B, C8G, C9) + Complement component 5b.

[Genes]
  C3 (129061553): complement C3 [K03990]
  FGG (129061579): fibrinogen gamma chain isoform X1 [K03905]
  FGA (129061596): fibrinogen alpha chain [K03903]
  FGB (129061610): fibrinogen beta chain [K03904]
  129061627: CD59 glycoprotein-like [K04008]
  TFPI (129061952): tissue factor pathway inhibitor isoform X1 [K03909]
  129062051: membrane cofactor protein-like [K04007]
  129062053: membrane cofactor protein-like [K04007]
  129062054: membrane cofactor protein-like [K04007]
  129062055: complement receptor type 2 [K04012]
  129062295: membrane cofactor protein-like isoform X1 [K04007]
  C4BPB (129062441): C4b-binding protein beta chain isoform X1 [K04003]
  CR1 (129062463): complement receptor type 1 isoform X1 [K04011]
  CR2 (129062464): LOW QUALITY PROTEIN: complement receptor type 2 [K04012]
  CD55 (129062465): complement decay-accelerating factor isoform X1 [K04006]
  129062466: membrane cofactor protein-like isoform X1 [K04007]
  129062469: complement component 4 binding protein alpha [K04002]
  SERPING1 (129062625): plasma protease C1 inhibitor isoform X1 [K04001]
  F7 (129064669): coagulation factor VII [K01320; EC 3.4.21.21]
  PLAT (129064678): LOW QUALITY PROTEIN: tissue-type plasminogen activator [K01343; EC 3.4.21.68]
  F10 (129064752): coagulation factor X [K01314; EC 3.4.21.6]
  KLKB1 (129064872): plasma kallikrein [K01324; EC 3.4.21.34]
  F11 (129064873): coagulation factor XI [K01323; EC 3.4.21.27]
  BDKRB1 (129065693): B1 bradykinin receptor [K03915]
  BDKRB2 (129065694): B2 bradykinin receptor [K03916]
  129065701: alpha-1-antitrypsin-like [K03984]
  SERPINA5 (129065798): plasma serine protease inhibitor [K03913]
  SERPINA1 (129065800): alpha-1-antitrypsin [K03984]
  F12 (129066463): coagulation factor XII [K01328; EC 3.4.21.38]
  C2 (129067328): complement C2 [K01332; EC 3.4.21.43]
  CFB (129067330): complement factor B [K01335; EC 3.4.21.47]
  129067336: complement C4-A-like [K03989]
  C1QA (129068973): complement C1q subcomponent subunit A [K03986]
  C1QC (129068974): complement C1q subcomponent subunit C [K03988]
  C1QB (129069156): complement C1q subcomponent subunit B [K03987]
  F8 (129069566): coagulation factor VIII [K03899]
  PLAU (129069768): urokinase-type plasminogen activator [K01348; EC 3.4.21.73]
  MBL2 (129069806): mannose-binding protein C [K03991]
  THBD (129070102): thrombomodulin [K03907]
  VTN (129070293): vitronectin [K06251]
  SERPINF2 (129070355): alpha-2-antiplasmin [K03983]
  PROCR (129070469): endothelial protein C receptor [K06557]
  C8A (129070697): complement component C8 alpha chain isoform X1 [K03997]
  C8B (129070709): complement component C8 beta chain [K03998]
  VSIG4 (129071119): V-set and immunoglobulin domain-containing protein 4 isoform X1 [K19822]
  VWF (129071415): von Willebrand factor [K03900]
  PROC (129071682): vitamin K-dependent protein C isoform X1 [K01344; EC 3.4.21.69]
  CLU (129072534): clusterin isoform X1 [K17252]
  F13B (129072873): coagulation factor XIII B chain isoform X1 [K03906]
  129072952: complement factor H-like isoform X1 [K04004]
  129072954: complement factor H-related protein 4 [K23816]
  129072955: complement factor H-related protein 1/2/3 [K23815]
  F2R (129074626): proteinase-activated receptor 1 [K03914]
  F2RL2 (129074705): LOW QUALITY PROTEIN: proteinase-activated receptor 3 [K04235]
  F2RL3 (129074816): proteinase-activated receptor 4 [K04236]
  ITGB2 (129075119): integrin beta-2 [K06464]
  F9 (129075486): coagulation factor IX [K01321; EC 3.4.21.22]
  129076272: mannose-binding lectin [K03991]
  129078001: integrin alpha X [K06462]
  ITGAM (129078002): integrin alpha-M [K06461]
  SERPINB2 (129078914): plasminogen activator inhibitor 2 [K19821]
  C9 (129079002): complement component C9 isoform X1 [K04000]
  C7 (129079009): complement component C7 [K03996]
  C6 (129079010): complement component C6 [K03995]
  C8G (129079153): complement component C8 gamma chain [K03999]
  C5 (129079310): complement C5 isoform X1 [K03994]
  129079861: kininogen-2-like isoform X1 [K03898]
  129079863: kininogen-1-like isoform X1 [K03898]
  MASP1 (129079869): mannan-binding lectin serine protease 1 isoform X1 [K03992; EC 3.4.21.-]
  PROS1 (129079956): vitamin K-dependent protein S [K03908]
  CFD (129080091): complement factor D [K01334; EC 3.4.21.46]
  SERPINE2 (129080309): glia-derived nexin [K16643]
  CD59 (129080476): CD59 glycoprotein [K04008]
  CPB2 (129080962): carboxypeptidase B2 [K01300; EC 3.4.17.20]
  F2 (129081443): prothrombin [K01313; EC 3.4.21.5]
  SERPINC1 (129082027): antithrombin-III [K03911]
  F5 (129082050): coagulation factor V isoform X1 [K03902]
  PLAUR (129082835): urokinase plasminogen activator surface receptor [K03985]
  C5AR1 (129082885): C5a anaphylatoxin chemotactic receptor 1 [K04010]
  SERPINE1 (129083449): plasminogen activator inhibitor 1 [K03982]
  C3AR1 (129084766): C3a anaphylatoxin chemotactic receptor [K04009]
  129085027: alpha-2-macroglobulin-like [K03910]
  C1R (129085044): complement C1r subcomponent [K01330; EC 3.4.21.41]
  C1S (129085046): complement C1s subcomponent [K01331; EC 3.4.21.42]
  CFI (129085288): complement factor I [K01333; EC 3.4.21.45]
  F13A1 (129085520): coagulation factor XIII A chain [K03917; EC 2.3.2.13]
  F3 (129085731): tissue factor [K03901]
  SERPIND1 (129086252): heparin cofactor 2 [K03912]
  PLG (129088261): plasminogen [K01315; EC 3.4.21.7]

[Compounds on the reference map, across all species]
Fibrin; Bradykinin; Plasmin; Thrombin; Coagulation factor Xa; Plasma kallikrein; C3a anaphylatoxin; Coagulation factor IXa; Coagulation factor XIa; Coagulation factor VIIa; Coagulation factor XIIa; Coagulation factor Va; Coagulation factor VIIIa; C5a anaphylatoxin; Complement component 2a; Complement component 2b; Complement component 3b; Complement component 3f; Complement iC3b; Complement component 3dg; Complement component 3c; Complement component 3d; Complement C3(H2O); Complement factor Bb; Complement component 4a; Complement component 4b; Complement component 4c; Complement component 4d; Complement component 5b; Coagulation factor XIIIa; APC

[Related pathways]
  Platelet activation; B cell receptor signaling pathway; Inflammatory mediator regulation of TRP channels
